Organism: Cannabis sativa

Inferred computationally, by protein orthology, from the curated rice pathway; names of forms and residue numbers follow that pathway's proteins.

Steps (the source gives no order; links and order are inferred where one step's product is used by another):

Reaction 1: GID1 binds GA4
Equation: GA4 [cytosol] + Homologues of GID1 (LOC_Os05g33730) [cytosol] → GA-GID1 complex [nucleoplasm]
Where:
  GA4 = gibberellin A4
  Homologues of GID1 (LOC_Os05g33730) = any of LOC115702835, LOC115719219
  GA-GID1 complex = complex of GA4, Homologues of GID1 (LOC_Os05g33730)
Leads to: step 3, step 2

Reaction 2: Transport of GA-GID1 complex to nucleus
Equation: GA-GID1 complex → GA-GID1 complex
Takes place in: nucleoplasm
Leads to: step 3

Reaction 3: GA-GID1 complex binds SLR1/DELLA like
Equation: GA-GID1 complex + evm.TU.04.128 → GID1-GA-DELLA complex
Takes place in: nucleoplasm
Where:
  GID1-GA-DELLA complex = complex of GA-GID1 complex, evm.TU.04.128

Reaction 4: GID1-GA-DELLA/SLR1/GID2 polyubiquitination and degradation
Equation: GID1-GA-DELLA/SLR1/ GID2 [nucleoplasm] → polyubquitination and proteosomal degradation of DELLA/SLR1
Where:
  GID1-GA-DELLA/SLR1/ GID2 = complex of GID1-GA-DELLA complex, Ghost homologue of GID 2 (LOC_Os02g36974)

Reaction 5: IDD-like-regulated transcription
Equation: IDD like → IDD induced transcription
Takes place in: nucleoplasm
Activators (+): evm.TU.04.128
Where:
  IDD like = any of evm.TU.01.2881, LOC115706963, evm.TU.07.1649

Reaction 6: PIF-like-regulated transcription
Equation: evm.TU.10.1956 → PIF regulated transcription
Takes place in: nucleoplasm

Reaction 7: BZR/BES-regulated transcription
Equation: BZR/BES → BZR regulated transcription
Takes place in: nucleoplasm
Inhibited by: evm.TU.04.128
Where:
  BZR/BES = any of Homologues of BES like (LOC_Os07g39220), evm.TU.02.2545
  Homologues of BES like (LOC_Os07g39220) = any of evm.TU.04.1987, evm.TU.01.2869

Genes (10): LOC115702835, LOC115706963, LOC115719219, evm.TU.01.2869, evm.TU.01.2881, evm.TU.02.2545, evm.TU.04.128, evm.TU.04.1987, evm.TU.07.1649, evm.TU.10.1956

These steps make up the pathway: Gibberellin signaling
Plant Reactome R-CSC-5679411; GO: gibberellin mediated signaling pathway (GO:0010476)

Parent pathway: Hormone signaling, transport, and metabolism